Degradation of flavonoids - Paramuribaculum intestinale
KEGG pathway pii00946
Organism: Paramuribaculum intestinale (Prokaryotes > Bacteria > Bacteroidota > Paramuribaculum)
Projected from a reference pathway through KEGG orthologs, so not all of it need apply to this organism.
Only part of this genome's gene assignments is listed here.
Class: Metabolism > Biosynthesis of other secondary metabolites

Flavonoids are polyphenolic compounds with the C6-C3-C6 skeleton structure. Natural flavonoids, including their O-glycoside and C-glycoside forms, are synthesized as plant secondary metabolites and thus ubiquitously found in foods of plant origin. Because of the potential health benefits of dietary flavonoids, there has been much interest in characterizing the involvement of gut microbiome and identifying key metabolites and their interactions. For example, equol metabolized from soy products is known to have estrogenic activity.

Reactions:
- Daidzin => Daidzein. Daidzin + H2O <=> Daidzein + beta-D-Glucose (R13051, EC 3.2.1.21). Catalysed by beta-glucosidase: NF347_09025.
- Genistin => Genistein. Genistin + H2O <=> Genistein + beta-D-Glucose (R13052, EC 3.2.1.21). Catalysed by beta-glucosidase: NF347_09025.
- Isoquercitrin => Quercetin. Isoquercitrin + H2O <=> Quercetin + beta-D-Glucose (R13065, EC 3.2.1.21). Catalysed by beta-glucosidase: NF347_09025.
- Naringenin 7-O-beta-D-glucoside => Naringenin. Naringenin 7-O-beta-D-glucoside + H2O <=> Naringenin + beta-D-Glucose (R13081, EC 3.2.1.21). Catalysed by beta-glucosidase: NF347_09025.
